opisthorchiasis
Mus musculus, Rat Genome Database disease ontology annotations

A parasitic helminthiasis infectious disease that involves parasitic infection of the liver, pancreas and gall bladder by Opisthorchis viverrini or Opisthorchis felineus. The symptoms include dyspepsia, abdominal pain, diarrhea, constipation, hepatomegaly, cholangitis, cholecystitis, and cholangiocarcinoma.

Identifier: DOID:13768
Synonyms: infection by Opisthorchis; opisthorchiases
Parent terms: is a gallbladder disease; is a pancreas disease; is a liver disease; is a fasciolopsiasis
Evidence codes: ISO sequence orthology

Genes annotated directly (3):
- Actr3 (ARP3 actin-related protein 3): ISO PMID:25809205
- Cyp2a5 (cytochrome P450, family 2, subfamily a, polypeptide 5): ISO from CTD PMID:8896890
- Mir192 (microRNA 192): ISO PMID:26456596
